Methylglyoxal degradation in Buttiauxella noackiae ATCC 51607

Class: Secondary metabolite metabolism. Proteins placed by automatic annotation (unreviewed entries).

Sub-pathway: (R)-lactate from methylglyoxal
Step 1 of 2: lactoylglutathione lyase (EC 4.4.1.5). Genes: M979_1492 (A0A1B7HU03)
  (R)-S-lactoylglutathione = methylglyoxal + glutathione [RHEA:19069]
Step 2 of 2: hydroxyacylglutathione hydrolase (EC 3.1.2.6). Genes: gloB (M979_0007, A0A1B7I1B2)
  an S-(2-hydroxyacyl)glutathione + H2O = a 2-hydroxy carboxylate + glutathione + H(+) [RHEA:21864]
